Pathway: Vibrio cholerae infection - Shewanella oneidensis
KEGG pathway son05110
Organism: Shewanella oneidensis (Prokaryotes > Bacteria > other Gammaproteobacteria > Shewanella)
The steps and any description are KEGG's general ones. This genome's genes are matched to them by orthology.
Class: Human Diseases > Infectious disease: bacterial

Genes
  gbpA (SO_1072): N-acetylglucosamine-binding protein A [K21712]
